Terpenoid backbone biosynthesis - Streptomyces qaidamensis
KEGG pathway stsi00900
Organism: Streptomyces qaidamensis (Prokaryotes > Bacteria > Actinomycetota > Streptomyces)
The steps and any description are KEGG's general ones. This genome's genes are matched to them by orthology.
Class: Metabolism > Metabolism of terpenoids and polyketides

Terpenoids, also known as isoprenoids, are a large class of natural products consisting of isoprene (C5) units. There are two biosynthetic pathways, the mevalonate pathway and the non-mevalonate pathway or the MEP/DOXP pathway, for the terpenoid building blocks: isopentenyl diphosphate (IPP) and dimethylallyl diphosphate (DMAPP). The action of prenyltransferases then generates higher-order building blocks: geranyl diphosphate (GPP), farsenyl diphosphate (FPP), and geranylgeranyl diphosphate (GGPP), which are the precursors of monoterpenoids (C10), sesquiterpenoids (C15), and diterpenoids (C20), respectively. Condensation of these building blocks gives rise to the precursors of sterols (C30) and carotenoids (C40). The MEP/DOXP pathway is absent in higher animals and fungi, but in green plants the MEP/DOXP and mevalonate pathways co-exist in separate cellular compartments. The MEP/DOXP pathway, operating in the plastids, is responsible for the formation of essential oil monoterpenes and linalyl acetate, some sesquiterpenes, diterpenes, and carotenoids and phytol. The mevalonate pathway, operating in the cytosol, gives rise to triterpenes, sterols, and most sesquiterpenes.

[C5 isoprenoid biosynthesis, non-mevalonate pathway (module M00096, complete in this genome)]
Step 1: D-Glyceraldehyde 3-phosphate + Pyruvate <=> 1-Deoxy-D-xylulose 5-phosphate. Pyruvate + D-Glyceraldehyde 3-phosphate <=> 1-Deoxy-D-xylulose 5-phosphate + CO2 (R05636, EC 2.2.1.7). Catalysed by 1-deoxy-D-xylulose-5-phosphate synthase: A4E84_30835, A4E84_34790.
Step 2: 1-Deoxy-D-xylulose 5-phosphate => 2-C-Methyl-D-erythritol 4-phosphate. 2-C-Methyl-D-erythritol 4-phosphate + NADP+ <=> 1-Deoxy-D-xylulose 5-phosphate + NADPH + H+ (R05688, EC 1.1.1.267). Catalysed by 1-deoxy-D-xylulose-5-phosphate reductoisomerase: A4E84_29080.
Step 3: 2-C-Methyl-D-erythritol 4-phosphate => 4-(Cytidine 5'-diphospho)-2-C-methyl-D-erythritol. 2-C-Methyl-D-erythritol 4-phosphate + CTP <=> 4-(Cytidine 5'-diphospho)-2-C-methyl-D-erythritol + Diphosphate (R05633, EC 2.7.7.60). Catalysed by 2-C-methyl-D-erythritol 4-phosphate cytidylyltransferase: A4E84_18225.
Step 4: 4-(Cytidine 5'-diphospho)-2-C-methyl-D-erythritol => 2-Phospho-4-(cytidine 5'-diphospho)-2-C-methyl-D-erythritol. 4-(Cytidine 5'-diphospho)-2-C-methyl-D-erythritol + ATP <=> 2-Phospho-4-(cytidine 5'-diphospho)-2-C-methyl-D-erythritol + ADP (R05634, EC 2.7.1.148). Catalysed by 4-diphosphocytidyl-2-C-methyl-D-erythritol kinase: A4E84_16545.
Step 5: 2-Phospho-4-(cytidine 5'-diphospho)-2-C-methyl-D-erythritol => 2-C-Methyl-D-erythritol 2,4-cyclodiphosphate. 2-Phospho-4-(cytidine 5'-diphospho)-2-C-methyl-D-erythritol <=> 2-C-Methyl-D-erythritol 2,4-cyclodiphosphate + CMP (R05637, EC 4.6.1.12). Catalysed by 2-C-methyl-D-erythritol 2,4-cyclodiphosphate synthase: A4E84_18220.
Step 6: 2-C-Methyl-D-erythritol 2,4-cyclodiphosphate => 1-Hydroxy-2-methyl-2-butenyl 4-diphosphate. 2-C-Methyl-D-erythritol 2,4-cyclodiphosphate + 2 Reduced ferredoxin <=> 1-Hydroxy-2-methyl-2-butenyl 4-diphosphate + H2O + 2 Oxidized ferredoxin (R08689, EC 1.17.7.1). Catalysed by (E)-4-hydroxy-3-methylbut-2-enyl-diphosphate synthase: A4E84_29090, A4E84_34785. Alternatively: 1-Hydroxy-2-methyl-2-butenyl 4-diphosphate + H2O + Oxidized flavodoxin <=> 2-C-Methyl-D-erythritol 2,4-cyclodiphosphate + Reduced flavodoxin (R10859, EC 1.17.7.3). Catalysed by (E)-4-hydroxy-3-methylbut-2-enyl-diphosphate synthase: A4E84_29090, A4E84_34785.
Step 7: 1-Hydroxy-2-methyl-2-butenyl 4-diphosphate => Isopentenyl diphosphate. 1-Hydroxy-2-methyl-2-butenyl 4-diphosphate + 2 Reduced ferredoxin + 2 H+ <=> Isopentenyl diphosphate + 2 Oxidized ferredoxin + H2O (R05884, EC 1.17.7.4). Catalysed by 4-hydroxy-3-methylbut-2-en-1-yl diphosphate reductase: A4E84_26045.
Step 8: Isopentenyl diphosphate <=> Dimethylallyl diphosphate (R01123, EC 5.3.3.2). Catalysed by isopentenyl-diphosphate Delta-isomerase: A4E84_34700.

[C10-C20 isoprenoid biosynthesis, bacteria (module M00364, complete in this genome)]
Step 1: Dimethylallyl diphosphate + Isopentenyl diphosphate => Geranyl diphosphate. Dimethylallyl diphosphate + Isopentenyl diphosphate <=> Diphosphate + Geranyl diphosphate (R01658, EC 2.5.1.1). Catalysed by geranylgeranyl diphosphate synthase, type I: A4E84_02360, A4E84_26120, A4E84_26950, A4E84_34765, A4E84_36590, A4E84_36595.
Step 2: Geranyl diphosphate + Isopentenyl diphosphate => trans,trans-Farnesyl diphosphate. Geranyl diphosphate + Isopentenyl diphosphate <=> Diphosphate + trans,trans-Farnesyl diphosphate (R02003, EC 2.5.1.10). Catalysed by geranylgeranyl diphosphate synthase, type I: A4E84_02360, A4E84_26120, A4E84_26950, A4E84_34765, A4E84_36590, A4E84_36595.
Step 3: trans,trans-Farnesyl diphosphate + Isopentenyl diphosphate => Geranylgeranyl diphosphate. trans,trans-Farnesyl diphosphate + Isopentenyl diphosphate <=> Diphosphate + Geranylgeranyl diphosphate (R02061, EC 2.5.1.29). Catalysed by geranylgeranyl diphosphate synthase, type I: A4E84_02360, A4E84_26120, A4E84_26950, A4E84_34765, A4E84_36590, A4E84_36595.

[Further reactions]
* Acetyl-CoA <=> Acetoacetyl-CoA. 2 Acetyl-CoA <=> CoA + Acetoacetyl-CoA (R00238, EC 2.3.1.9). Catalysed by acetyl-CoA C-acetyltransferase: A4E84_02685, A4E84_16200, A4E84_23425, A4E84_27560, A4E84_34600.
* trans-Anhydromevalonate 5-phosphate => Isopentenyl phosphate. trans-Anhydromevalonate 5-phosphate <=> Isopentenyl phosphate + CO2 (R12895, EC 4.1.1.126). Catalysed by flavin prenyltransferase: A4E84_23375.
* Geranyl diphosphate + Isopentenyl diphosphate => 2-cis,6-trans-Farnesyl diphosphate. Geranyl diphosphate + Isopentenyl diphosphate <=> 2-cis,6-trans-Farnesyl diphosphate + Diphosphate (R08528, EC 2.5.1.68). Catalysed by short-chain Z-isoprenyl diphosphate synthase: A4E84_25905.
* 1-Hydroxy-2-methyl-2-butenyl 4-diphosphate => Dimethylallyl diphosphate. Dimethylallyl diphosphate + 2 Oxidized ferredoxin + H2O <=> 1-Hydroxy-2-methyl-2-butenyl 4-diphosphate + 2 Reduced ferredoxin + 2 H+ (R08210, EC 1.17.7.4). Catalysed by 4-hydroxy-3-methylbut-2-en-1-yl diphosphate reductase: A4E84_26045.
* trans,trans-Farnesyl diphosphate => di-trans,poly-cis-Undecaprenyl diphosphate. trans,trans-Farnesyl diphosphate + 8 Isopentenyl diphosphate <=> di-trans,poly-cis-Undecaprenyl diphosphate + 8 Diphosphate (R06447, EC 2.5.1.31). Catalysed by undecaprenyl diphosphate synthase: A4E84_13160.

[Compounds on the reference map, across all species]
Pyruvate; Acetyl-CoA; D-Glyceraldehyde 3-phosphate; Isopentenyl diphosphate; Dimethylallyl diphosphate; Acetoacetyl-CoA; Geranyl diphosphate; Geranylgeranyl diphosphate; (S)-3-Hydroxy-3-methylglutaryl-CoA; (R)-Mevalonate; trans,trans-Farnesyl diphosphate; (R)-5-Phosphomevalonate; (2E,6E)-Farnesol; (R)-5-Diphosphomevalonate; all-trans-Hexaprenyl diphosphate; cis-1,4-Polyisoprene; 2-trans,6-trans-Farnesal; all-trans-Nonaprenyl diphosphate; all-trans-Octaprenyl diphosphate; all-trans-Heptaprenyl diphosphate; Protein C-terminal S-farnesyl-L-cysteine; di-trans,poly-cis-Undecaprenyl diphosphate; Protein C-terminal S-farnesyl-L-cysteine methyl ester; Phytyl diphosphate; ditrans,polycis-Polyprenyl diphosphate; Polyprenol; 2-C-Methyl-D-erythritol 4-phosphate; 4-(Cytidine 5'-diphospho)-2-C-methyl-D-erythritol; 2-Phospho-4-(cytidine 5'-diphospho)-2-C-methyl-D-erythritol; 1-Deoxy-D-xylulose 5-phosphate; 2-C-Methyl-D-erythritol 2,4-cyclodiphosphate; 1-Hydroxy-2-methyl-2-butenyl 4-diphosphate; Isoprene; 2-cis,6-trans-Farnesyl diphosphate; all-trans-Decaprenyl diphosphate; trans,octacis-Decaprenyl diphosphate; Farnesylcysteine; 2-cis,6-cis-Farnesyl diphosphate; tritrans,heptacis-Undecaprenyl diphosphate; trans,polycis-Polyprenyl diphosphate; S-Farnesyl protein; trans,trans-Farnesyl phosphate; Isopentenyl phosphate; (R)-Mevalonate 3-phosphate; (R)-Mevalonate 3,5-bisphosphate; trans-Anhydromevalonate 5-phosphate

[Modules complete in this genome]
* C10-C20 isoprenoid biosynthesis, bacteria (M00364)
* C10-C20 isoprenoid biosynthesis, archaea (M00365)
* C5 isoprenoid biosynthesis, non-mevalonate pathway (M00096)

[Related pathways]
* Glycolysis / Gluconeogenesis; Ubiquinone and other terpenoid-quinone biosynthesis; Cysteine and methionine metabolism; Carotenoid biosynthesis; Sesquiterpenoid and triterpenoid biosynthesis
